# Fructose and mannose metabolism - Shewanella denitrificans
KEGG pathway sdn00051
Organism: Shewanella denitrificans (Prokaryotes > Bacteria > other Gammaproteobacteria > Shewanella)
Derived from the reference map by orthology, which does not show that the pathway is active here.
Class: Metabolism > Carbohydrate metabolism

[Reactions]
* D-Mannose 6-phosphate <=> D-Mannose 1-phosphate (R01818, EC 5.4.2.8). Catalysed by phosphomannomutase: Sden_1966.
* D-Fructose => D-Fructose 6-phosphate. ATP + D-Fructose <=> ADP + D-Fructose 6-phosphate (R00760, EC 2.7.1.4). Catalysed by fructokinase: Sden_2603.
* D-Fructose 1,6-bisphosphate => D-Fructose 6-phosphate. D-Fructose 1,6-bisphosphate + H2O <=> D-Fructose 6-phosphate + Orthophosphate (R00762, EC 3.1.3.11). Catalysed by fructose-1,6-bisphosphatase I: Sden_2986.
* D-Fructose 1,6-bisphosphate <=> D-Glyceraldehyde 3-phosphate. D-Fructose 1,6-bisphosphate <=> Glycerone phosphate + D-Glyceraldehyde 3-phosphate (R01068, EC 4.1.2.13). Catalysed by fructose-bisphosphate aldolase, class II: Sden_1086.
* D-Glyceraldehyde 3-phosphate <=> Glycerone phosphate (R01015, EC 5.3.1.1). Catalysed by triosephosphate isomerase (TIM): Sden_1003.
* D-Fructose 1-phosphate <=> Glycerone phosphate + D-Glyceraldehyde (R02568, EC 4.1.2.13). Catalysed by fructose-bisphosphate aldolase, class II: Sden_1086.
* D-Mannitol 1-phosphate <=> Mannitol. D-Mannitol 1-phosphate + H2O <=> Mannitol + Orthophosphate (R02167, EC 3.1.3.22). Catalysed by mannitol-1-/sugar-/sorbitol-6-/2-deoxyglucose-6-phosphatase: Sden_3378.
